MapMan bin: Cytoskeleton organisation > microfilament network > actin polymerisation > Arp2/3 actin polymerization initiation complex > component ArpC3
Species: Marchantia polymorpha
Database: MapMan bin assignment (MapMan store resource 538)
Identifier: 20.2.2.1.5
Parent bin: Cytoskeleton organisation > microfilament network > actin polymerisation > Arp2/3 actin polymerization initiation complex

Genes assigned to this bin (1):
- mapoly0002s0013
